One subsystem of Chlorella Ohadii GEM (fayazsoleymani/c_ohadii_GEM), a genome-scale metabolic model of Chlorella ohadii: 10 reactions and 21 genes.
The model file names no subsystems; reactions are grouped by the subsystem or pathway that their identifiers have in BiGG, VMH, KEGG or MetaCyc, so a group may be only a fragment of its pathway.

1. D-lactate dehydrogenase, EC 1.1.1.28
   NADH [cytoplasm] + H+ [cytoplasm] + pyruvate [cytoplasm] → pmet_DLACTDEHYDROGNAD-RXN [0]
   Genes: KAI7837215.1 or KAI7837592.1 or KAI7839859.1

2. malate dehydrogenase;malate dehydrogenase (NAD-linked);malate dehydrogenase (NAD)_cytoplasm, EC 1.1.1.37
   (S)-malate [cytoplasm] + NAD+ [cytoplasm] → pmet_MALATE-DEH-RXN [0]
   Genes: KAI7836927.1 or (KAI7836254.1 and KAI7845353.1) or KAI7845195.1

3. pyruvate formate lyase;pyruvate formate-lyase, EC 2.3.1.54
   CoA + pyruvate → acetyl-CoA + formate  (cytoplasm)
   Genes: KAI7843502.1

4. fumarase;fumarase B;fumarate hydratase;fumarase C;fumarase A, EC 4.2.1.2
   H2O + fumarate → (S)-malate  (mitochondrion)
   Genes: KAI7836418.1

5. D-threo-isocitrate hydro-lyase (cis-aconitate-forming);aconitate hydratase;aconitase
   D-threo-isocitrate → cis-aconitate + H2O  (mitochondrion)
   Genes: KAI7840319.1

6. citrate dehydratase;aconitase;aconitate hydratase;citrate hydro-lyase;citrate hydro-lyase (cis-aconitate-forming);Cytoplasmic aconitate hydratase
   cis-aconitate + H2O → citrate  (mitochondrion)
   Genes: KAI7840319.1

7. NADP+-dependent isocitrate dehydrogenase;NADP-dependent isocitrate dehydrogenase, EC 1.1.1.42
   2-oxoglutarate + CO2 + NADPH → NADP+ + D-threo-isocitrate  (cytoplasm)
   Genes: KAI7835418.1

8. citrate synthase, EC 2.3.3.3, 2.3.3.16, 2.3.3.1
   oxaloacetate [mitochondrion] + H2O [mitochondrion] + acetyl-CoA [mitochondrion] → pmet_CITSYN-RXN [0]
   Genes: KAI7838692.1 or KAI7839387.1 or KAI7838041.1 or KAI7838691.1 or KAI7837259.1 or KAI7838690.1 Closed in the default model.

9. phosphoenolpyruvate carboxylase, EC 4.1.1.31
   phosphoenolpyruvate [cytoplasm] + hydrogencarbonate [cytoplasm] → pmet_PEPCARBOX-RXN [0]
   Genes: KAI7840423.1 or KAI7840424.1 or KAI7846334.1 Closed in the default model.

10. acylating aldehyde dehydrogenase;acetaldehyde dehydrogenase;acetaldehyde dehydrogenase (acetylating);acetaldehyde dehydrogenase (acylating), EC 1.2.1.10
   CoA [cytoplasm] + NAD+ [cytoplasm] + ACETALD [cytoplasm] + 6.35255e-06 prot_KAI7840714.1 [0] → acetyl-CoA [cytoplasm] + NADH [cytoplasm] + H+ [cytoplasm]
   Genes: KAI7843832.1 Closed in the default model.

Genes: KAI7837215.1, KAI7837592.1, KAI7839859.1, KAI7836927.1, KAI7836254.1, KAI7845353.1, KAI7845195.1, KAI7840319.1, KAI7843502.1, KAI7836418.1, KAI7835418.1, KAI7838692.1, KAI7839387.1, KAI7838041.1, KAI7838691.1, KAI7837259.1, KAI7838690.1, KAI7840423.1, KAI7840424.1, KAI7846334.1, KAI7843832.1

Subsystem: mixed acid fermentation